Urea cycle in Exophiala dermatitidis NIH/UT8656

Class: Nitrogen metabolism. Proteins placed by automatic annotation (unreviewed entries).

Sub-pathway: L-ornithine and urea from L-arginine
Step 1 of 1: arginase (EC 3.5.3.1). Genes: HMPREF1120_06649 (H6C1V8)
  L-arginine + H2O = urea + L-ornithine [RHEA:20569]
